Ethanol Degradation in Manihot esculenta

Organism: Manihot esculenta. PlantSEED functional roles with their genes and reactions; genes were assigned by protein similarity to curated Arabidopsis enzymes.

Alcohol dehydrogenase (EC 1.1.1.1)
  genes: cassava4.1_010625m, cassava4.1_010542m, cassava4.1_025985m, cassava4.1_010429m, cassava4.1_012822m, cassava4.1_008738m, cassava4.1_010333m, cassava4.1_010153m, cassava4.1_010320m, cassava4.1_010300m, cassava4.1_010342m, cassava4.1_010140m, cassava4.1_010733m, cassava4.1_010328m, cassava4.1_010316m, cassava4.1_023817m, cassava4.1_027737m, cassava4.1_010332m, cassava4.1_010344m, cassava4.1_013943m, cassava4.1_032422m, cassava4.1_007957m, cassava4.1_026035m, cassava4.1_009575m
  NAD + Ethanol <=> NADH + H+ + Acetaldehyde
Aldehyde dehydrogenase (EC 1.2.1.3)
  genes: cassava4.1_005135m, cassava4.1_026719m, cassava4.1_005092m, cassava4.1_005124m, cassava4.1_014540m, cassava4.1_005882m, cassava4.1_006504m, cassava4.1_006510m, cassava4.1_006522m, cassava4.1_027225m, cassava4.1_006263m
  H2O + NAD + Acetaldehyde => NADH + Acetate + 2 H+
Acetyl-coenzyme A synthetase (EC 6.2.1.1)
  genes: cassava4.1_004367m, cassava4.1_002741m, cassava4.1_002153m
  ATP + CoA + Acetate <=> PPi + AMP + Acetyl-CoA

Class: Other

MetaCyc pathways covered: ethanol degradation II